AGORA2 Paeniclostridium sordellii SSCC42239: Glycolysis/gluconeogenesis
Organism: Paeniclostridium sordellii SSCC42239
29 reactions and 27 genes.
Reactions are grouped by the subsystem they have in other AGORA2 strains.

- H2O + Salicin 6-phosphate => 2-(Hydroxymethyl)phenol + D-Glucose 6-phosphate in the cytoplasm. 6-phospho-beta-glucosidase (EC 3.2.1.86), encoded by Paeniclostridium_sordellii_SSCC42239__.RAST.CDS.2732 or Paeniclostridium_sordellii_SSCC42239__.RAST.CDS.3456. MetaNetX MNXR68225.
- D-Glucose 6-phosphate <=> beta-D-glucose 6-phosphate in the cytoplasm. alpha-D-Glucose 6-phosphate ketol-isomerase (EC 5.3.1.9), encoded by Paeniclostridium_sordellii_SSCC42239__.RAST.CDS.2797. MetaNetX MNXR69084.
- beta-D-glucose 6-phosphate <=> D-Fructose 6-phosphate in the cytoplasm. beta-D-Glucose 6-phosphate ketol-isomerase (EC 5.3.1.9), encoded by Paeniclostridium_sordellii_SSCC42239__.RAST.CDS.2797. MetaNetX MNXR82946.
- ATP + D-Fructose 6-phosphate => ADP + D-Fructose 1,6-bisphosphate + H+ in the cytoplasm. Phosphofructokinase (EC 2.7.1.11), encoded by Paeniclostridium_sordellii_SSCC42239__.RAST.CDS.2770. MetaNetX MNXR102507.
- D-Fructose 1,6-bisphosphate <=> Dihydroxyacetone phosphate + Glyceraldehyde 3-phosphate in the cytoplasm. Fructose-Bisphosphate Aldolase (EC 4.1.2.13), encoded by Paeniclostridium_sordellii_SSCC42239__.RAST.CDS.2976. Rhea 14732; KEGG R01068; MetaNetX MNXR99459.
- Dihydroxyacetone phosphate <=> Glyceraldehyde 3-phosphate in the cytoplasm. Triose-Phosphate Isomerase (EC 5.3.1.1), encoded by Paeniclostridium_sordellii_SSCC42239__.RAST.CDS.2850. KEGG R01015; MetaNetX MNXR104918.
- Glyceraldehyde 3-phosphate + NAD+ + phosphate <=> 3-Phospho-D-glyceroyl phosphate + H+ + NADH in the cytoplasm. Glyceraldehyde-3-Phosphate Dehydrogenase (EC 1.2.1.12, 1.2.1.59), encoded by Paeniclostridium_sordellii_SSCC42239__.RAST.CDS.2848 or Paeniclostridium_sordellii_SSCC42239__.RAST.CDS.1171. Rhea 10303; KEGG R01061; MetaNetX MNXR100040.
- 3-Phospho-D-glycerate + ATP <=> 3-Phospho-D-glyceroyl phosphate + ADP in the cytoplasm. Phosphoglycerate Kinase (EC 2.7.2.3), encoded by Paeniclostridium_sordellii_SSCC42239__.RAST.CDS.2849. Rhea 14804; KEGG R01512; MetaNetX MNXR102538.
- D-Fructose 1,6-bisphosphate + H2O => D-Fructose 6-phosphate + phosphate in the cytoplasm. Fructose-Bisphosphatase (EC 3.1.3.11), encoded by Paeniclostridium_sordellii_SSCC42239__.RAST.CDS.3392 or Paeniclostridium_sordellii_SSCC42239__.RAST.CDS.1088. MetaNetX MNXR99465.
- D-Glucose 6-phosphate <=> D-Fructose 6-phosphate in the cytoplasm. Glucose-6-Phosphate Isomerase (EC 5.3.1.9), encoded by Paeniclostridium_sordellii_SSCC42239__.RAST.CDS.2797. MetaNetX MNXR102535.
- D-Glucose 1-phosphate <=> D-Glucose 6-phosphate in the cytoplasm. Phosphoglucomutase (EC 5.4.2.2, 5.4.2.5, 5.4.2.8), no gene assigned. KEGG R08639; MetaNetX MNXR102548.
- H2O + Salicin 6-phosphate => 2-(Hydroxymethyl)phenol + beta-D-glucose 6-phosphate in the cytoplasm. Salicin 6 phosphate glucohydrolase (EC 3.2.1.86), encoded by Paeniclostridium_sordellii_SSCC42239__.RAST.CDS.3456 or Paeniclostridium_sordellii_SSCC42239__.RAST.CDS.2732. MetaNetX MNXR54928.
- Arbutin 6-phosphate + H2O => D-Glucose 6-phosphate + Hydroquinone in the cytoplasm. Arbutin 6-phosphate glucohydrolase (EC 3.2.1.86), encoded by Paeniclostridium_sordellii_SSCC42239__.RAST.CDS.3456 or Paeniclostridium_sordellii_SSCC42239__.RAST.CDS.2732. MetaNetX MNXR80352.
- Arbutin 6-phosphate + H2O => beta-D-glucose 6-phosphate + Hydroquinone in the cytoplasm. Arbutin 6-phosphate glucohydrolase (EC 3.2.1.86), encoded by Paeniclostridium_sordellii_SSCC42239__.RAST.CDS.3456 or Paeniclostridium_sordellii_SSCC42239__.RAST.CDS.2732. MetaNetX MNXR79708.
- Ethanol + NAD+ <=> Acetaldehyde + H+ + NADH in the cytoplasm. alcohol dehydrogenase (ethanol) (EC 1.1.1.1, 1.1.1.71), encoded by Paeniclostridium_sordellii_SSCC42239__.RAST.CDS.284 or Paeniclostridium_sordellii_SSCC42239__.RAST.CDS.2954. Rhea 25293; KEGG R00754; MetaNetX MNXR95725.
- Acetaldehyde + H2O + NAD+ => Acetate + 2 H+ + NADH in the cytoplasm. Aldehyde Dehydrogenase (Acetaldehyde, NAD) (EC 1.2.1.3, 1.2.1.5), encoded by Paeniclostridium_sordellii_SSCC42239__.RAST.CDS.1625. Rhea 25297; KEGG R00710; MetaNetX MNXR95749.
- Acetate + ATP + CoA => Acetyl-CoA + AMP + Diphosphate in the cytoplasm. Acetyl Coenzyme A Synthetase (EC 6.2.1.1), no gene assigned. Rhea 23179; KEGG R00235; MetaNetX MNXR95413.
- 6-Phospho-beta-D-glucosyl-(1,4)-D-glucose + H2O => D-Glucose 6-phosphate + D-glucose in the cytoplasm. 6-phospho-beta-glucosidase (EC 3.2.1.86), encoded by Paeniclostridium_sordellii_SSCC42239__.RAST.CDS.3456 or Paeniclostridium_sordellii_SSCC42239__.RAST.CDS.2732. MetaNetX MNXR93692.
- beta D-glucose <=> D-glucose in the cytoplasm. aldose 1-epimerase (glucose), reversible (EC 5.1.3.3), encoded by Paeniclostridium_sordellii_SSCC42239__.RAST.CDS.437. MetaNetX MNXR93728.
- D-Glycerate 2-phosphate <=> H2O + Phosphoenolpyruvate in the cytoplasm. Enolase (EC 4.2.1.11), encoded by Paeniclostridium_sordellii_SSCC42239__.RAST.CDS.2852. Rhea 10167; KEGG R00658; MetaNetX MNXR97932.
- ADP + H+ + Phosphoenolpyruvate => ATP + Pyruvate in the cytoplasm. Pyruvate Kinase (EC 2.7.1.40), encoded by Paeniclostridium_sordellii_SSCC42239__.RAST.CDS.2771. Rhea 18160; KEGG R00200; MetaNetX MNXR103371.
- L-lactate + NAD+ <=> H+ + NADH + Pyruvate in the cytoplasm. L-Lactate Dehydrogenase (EC 1.1.1.27), encoded by Paeniclostridium_sordellii_SSCC42239__.RAST.CDS.2929 or Paeniclostridium_sordellii_SSCC42239__.RAST.CDS.445. Rhea 23447; KEGG R00703; MetaNetX MNXR101040.
- ATP + phosphate + Pyruvate => AMP + H+ + Phosphoenolpyruvate + Diphosphate in the cytoplasm. Pyruvate,phosphate dikinase. (EC 2.7.9.1), encoded by Paeniclostridium_sordellii_SSCC42239__.RAST.CDS.1780. MetaNetX MNXR4389.
- ATP + D-Fructose 1-phosphate => ADP + D-Fructose 1,6-bisphosphate + H+ in the cytoplasm. fructose-1-phosphate kinase (EC 2.7.1.56), encoded by Paeniclostridium_sordellii_SSCC42239__.RAST.CDS.1231 and Paeniclostridium_sordellii_SSCC42239__.RAST.CDS.1140. MetaNetX MNXR2301.
- ATP + D-Glucose 1-phosphate + H+ => ADP alpha-D-glucoside(2-) + Diphosphate in the cytoplasm. glucose-1-phosphate adenylyltransferase (EC 2.7.7.27), encoded by Paeniclostridium_sordellii_SSCC42239__.RAST.CDS.3192 and Paeniclostridium_sordellii_SSCC42239__.RAST.CDS.3191. MetaNetX MNXR33815.
- dihydrolipoamide + NAD+ => H+ + lipoamide + NADH in the cytoplasm. pyruvate dehydrogenase (dihydrolipoamide dehydrogenase) (EC 1.8.1.4), encoded by Paeniclostridium_sordellii_SSCC42239__.RAST.CDS.3032. MetaNetX MNXR55548.
- ATP + D-Tagatose 6-phosphate => ADP + H+ + D-Tagatose 1,6-biphosphate in the cytoplasm. Phosphofructokinase (EC 2.7.1.11), encoded by (Paeniclostridium_sordellii_SSCC42239__.RAST.CDS.1140 and Paeniclostridium_sordellii_SSCC42239__.RAST.CDS.1231) or Paeniclostridium_sordellii_SSCC42239__.RAST.CDS.2770. MetaNetX MNXR4173.
- D-Glycerate 2-phosphate <=> 3-Phospho-D-glycerate in the cytoplasm. Phosphoglycerate Mutase (EC 5.4.2.1, 5.4.2.11, 5.4.2.12), encoded by Paeniclostridium_sordellii_SSCC42239__.RAST.CDS.546 or Paeniclostridium_sordellii_SSCC42239__.RAST.CDS.2851. Rhea 15904; KEGG R01518; MetaNetX MNXR102547.
- D-Glyceraldehyde + H2O + NAD+ <=> D-glycerate + 2 H+ + NADH in the cytoplasm. D-Glyceraldehyde:NAD+ Oxidoreductase Ec:1.2.1.3, encoded by Paeniclostridium_sordellii_SSCC42239__.RAST.CDS.1625. MetaNetX MNXR2740.